Pathway: Sulfur metabolism - Brevibacillus gelatini
KEGG pathway bgel00920
Organism: Brevibacillus gelatini (Prokaryotes > Bacteria > Bacilli > Brevibacillus)
Projected from a reference pathway through KEGG orthologs, so not all of it need apply to this organism.
Only part of this genome's gene assignments is listed here.
Class: Metabolism > Energy metabolism

Cysteine biosynthesis, serine => cysteine (module M00021, complete in this genome):
1. L-Serine => O-Acetyl-L-serine. L-Serine + Acetyl-CoA <=> O-Acetyl-L-serine + CoA (R00586, EC 2.3.1.30). Catalysed by serine O-acetyltransferase: cysE (AAFJ72_01195).
2. O-Acetyl-L-serine + Hydrogen sulfide => L-Cysteine. O-Acetyl-L-serine + Hydrogen sulfide <=> L-Cysteine + Acetate (R00897, EC 2.5.1.47). Catalysed by cysteine synthase: cysK (AAFJ72_00990), cysK (AAFJ72_06900).

Further reactions:
Sulfate <=> Adenylyl sulfate. ATP + Sulfate <=> Diphosphate + Adenylyl sulfate (R00529, EC 2.7.7.4). Catalysed by sulfate adenylyltransferase: sat (AAFJ72_06510), sat (AAFJ72_15955).
Adenylyl sulfate => 3'-Phosphoadenylyl sulfate. ATP + Adenylyl sulfate <=> ADP + 3'-Phosphoadenylyl sulfate (R00509, EC 2.7.1.25). Catalysed by adenylylsulfate kinase: cysC (AAFJ72_15950).
L-Homoserine => O-Succinyl-L-homoserine. Succinyl-CoA + L-Homoserine <=> CoA + O-Succinyl-L-homoserine (R01777, EC 2.3.1.46). Catalysed by homoserine O-succinyltransferase/O-acetyltransferase: metA (AAFJ72_03850).

Other genes on the map:
cysT (AAFJ72_10510): sulfate/thiosulfate transport system permease protein [K02046]
AAFJ72_10505: sulfate ABC transporter substrate-binding protein [K23163]

Modules complete in this genome:
Cysteine biosynthesis, serine => cysteine (M00021)
